MapMan bin: Protein homeostasis > ubiquitin-proteasome system > ubiquitin-fold protein conjugation > Cullin-based ubiquitylation complexes > CUL3-BTB E3 ubiquitin ligase complexes > BTB/POZ substrate adaptor activities > substate adaptor (FBL)
Species: Acer truncatum
Database: MapMan bin assignment (PLAZA 5.0)
Identifier: 19.2.2.8.2.2.3
Parent bin: Protein homeostasis > ubiquitin-proteasome system > ubiquitin-fold protein conjugation > Cullin-based ubiquitylation complexes > CUL3-BTB E3 ubiquitin ligase complexes > BTB/POZ substrate adaptor activities

Genes assigned to this bin (2):
- Atru.chr8.1601
- Atru.chr8.1600
